PpGpp biosynthesis in Luteimonas yindakuii

Class: Purine metabolism. Proteins placed by automatic annotation (unreviewed entries).

Sub-pathway: ppGpp from GDP
Step 1 of 1: guanosine-3',5'-bis(diphosphate) 3'-diphosphatase (EC 3.1.7.2). Genes: E4582_00110 (A0A4Z1R459)
  guanosine 3',5'-bis(diphosphate) + H2O = GDP + diphosphate + H(+) [RHEA:14253]
